MapMan bin: Protein biosynthesis > ribosome biogenesis > small ribosomal subunit (SSU) > SSU processome
Species: Quercus lobata
Database: MapMan bin assignment (PLAZA 5.0)
Identifier: 17.1.3.2
Parent bin: Protein biosynthesis > ribosome biogenesis > small ribosomal subunit (SSU)
Child terms with annotated genes: Protein biosynthesis > ribosome biogenesis > small ribosomal subunit (SSU) > SSU processome > pre-40S ribosomal subunit nuclear assembly (36); Protein biosynthesis > ribosome biogenesis > small ribosomal subunit (SSU) > SSU processome > pre-40S ribosomal subunit nuclear export (4)

Protein biosynthesis > ribosome biogenesis > small ribosomal subunit (SSU) > SSU processome > pre-40S ribosomal subunit nuclear assembly (36):
- LOC115989134 (protein SLOW WALKER 1-like)
- AAK6 (P-loop containing nucleoside triphosphate hydrolases superfamily protein)
- QL12p023632
- QL07p042170
- LOC115960715 (U3 small nucleolar ribonucleoprotein protein IMP3-like)
- QL07p025506
- QL04p047829
- LOC115971395 (WD repeat-containing protein PCN-like)
- QL08p040074
- LOC115971688 (protein SLOW WALKER 1-like)
- PWP2 (periodic tryptophan protein 2)
- EMB2762 (CCAAT-binding factor)
- LOC115976588 (protein SLOW WALKER 1-like)
- QL07p025530
- QL09p051267
- QL12p023536
- LOC115992057 (U3 small nucleolar RNA-associated-like protein)
- QL02p065474
- LOC115971242 (U3 ribonucleoprotein (Utp) family protein)
- LOC115975870 (ribosomal RNA-processing 7 protein)
- LOC115968364 (transducin family protein / WD-40 repeat family protein)
- LOC115992287 (Transducin/WD40 repeat-like superfamily protein)
- QL02p065465
- QL02p075842
- QL10p010983
- TOZ (Transducin family protein / WD-40 repeat family protein)
- QL06p007211
- QL02p065039
- LOC115971687 (protein SLOW WALKER 1-like)
- QL09p028029
- LOC115976237 (U3 small nucleolar ribonucleoprotein protein IMP3-like)
- IMP4 (Ribosomal RNA processing Brix domain protein)
- QL03p009300
- RH36 (RNA helicase 36)
- LOC115973701 (WD repeat-containing protein PCN-like)
- QL06p046231

Protein biosynthesis > ribosome biogenesis > small ribosomal subunit (SSU) > SSU processome > pre-40S ribosomal subunit nuclear export (4):
- LOC115969056 (protein serine/threonine kinase)
- QL02p010726
- QL02p010735
- LOC115954528 (RNA-binding KH domain-containing protein)
